Glycerophospholipid metabolism in Rickettsia australis str. Cutlack

Class: Membrane lipid metabolism. Proteins placed by automatic annotation (unreviewed entries).

Member: glycerol-3-phosphate dehydrogenase [NAD(P)(+)] (EC 1.1.1.94); glycerol-3-phosphate dehydrogenase (NAD(+)) (EC 1.1.1.8). Genes: gpsA (MC5_04795, H8K7K9)
  sn-glycerol 3-phosphate + NAD(+) = dihydroxyacetone phosphate + NADH + H(+) [RHEA:11092]
  sn-glycerol 3-phosphate + NADP(+) = dihydroxyacetone phosphate + NADPH + H(+) [RHEA:11096]
